EMBL GEMs Lactobacillus brantae DSM 23927: Cysteine Metabolism
Organism: Lactobacillus brantae DSM 23927
6 reactions and 8 genes.
The model file names no subsystems; reactions are grouped by the subsystem or pathway that their identifiers have in BiGG, VMH, KEGG or MetaCyc, so a group may be only a fragment of its pathway.

1. Alanyl aminopeptidase (cys-gly), EC 3.4.13.18
   Cys-Gly + H2O → L-Cysteine + Glycine  (cytosol)
   Genes: WP_057893912.1 or WP_057894505.1

2. Cysteine Desulfhydrase, EC 4.4.1.8
   L-Cysteine + H2O → Hydrogen sulfide + Ammonium + Pyruvate  (cytosol)
   Genes: WP_057894599.1

3. Cysteine desulfurase
   L-Cysteine → L-Alanine + Sulfur  (cytosol)
   Genes: WP_057893549.1

4. Sulfate adenyltransferase, EC 2.7.7.4
   ATP + GTP + H2O + Sulfate → Adenosine 5'-phosphosulfate + GDP + Phosphate + Diphosphate  (cytosol)
   Genes: WP_057893589.1

5. Serine O-acetyltransferase, EC 2.3.1.30
   Acetyl-CoA + L-Serine ⇌ O-Acetyl-L-serine + CoA  (cytosol)
   Genes: WP_057893708.1 or WP_057894752.1

6. Sulfite reductase  NADPH2, EC 1.8.1.2
   5 H+ + 3 NADPH + Sulfite → 3 H2O + Hydrogen sulfide + 3 NADP+  (cytosol)
   Genes: WP_057893452.1

Genes: WP_057893912.1, WP_057894505.1, WP_057894599.1, WP_057893549.1, WP_057893589.1, WP_057893708.1, WP_057894752.1, WP_057893452.1